Riboflavin biosynthesis in Lutimaribacter saemankumensis

Class: Cofactor biosynthesis. Proteins placed by automatic annotation (unreviewed entries).

Sub-pathway: 2-hydroxy-3-oxobutyl phosphate from D-ribulose 5-phosphate
Step 1 of 1: 3,4-dihydroxy-2-butanone-4-phosphate synthase (EC 4.1.99.12). Genes: ribB (SAMN05421850_103245, A0A1G8LB17)
  D-ribulose 5-phosphate = (2S)-2-hydroxy-3-oxobutyl phosphate + formate + H(+) [RHEA:18457]

Sub-pathway: 5-amino-6-(D-ribitylamino)uracil from GTP
Step 1 of 4: GTP cyclohydrolase II (EC 3.5.4.25). Genes: ribA (SAMN05421850_10692, A0A1G8P5T8)
  GTP + 4 H2O = 2,5-diamino-6-hydroxy-4-(5-phosphoribosylamino)-pyrimidine + formate + 2 phosphate + 3 H(+) [RHEA:23704]
Step 2 of 4: diaminohydroxyphosphoribosylaminopyrimidine deaminase (EC 3.5.4.26); 5-amino-6-(5-phosphoribosylamino)uracil reductase (EC 1.1.1.193). Genes: SAMN05421850_101853 (A0A1G8IBR1)
  2,5-diamino-6-hydroxy-4-(5-phosphoribosylamino)-pyrimidine + H2O + H(+) = 5-amino-6-(5-phospho-D-ribosylamino)uracil + NH4(+) [RHEA:21868]
  5-amino-6-(5-phospho-D-ribitylamino)uracil + NADP(+) = 5-amino-6-(5-phospho-D-ribosylamino)uracil + NADPH + H(+) [RHEA:17845]

Sub-pathway: riboflavin from 2-hydroxy-3-oxobutyl phosphate and 5-amino-6-(D-ribitylamino)uracil
Step 1 of 2: 6,7-dimethyl-8-ribityllumazine synthase (EC 2.5.1.78). Genes: ribH (SAMN05421850_103246, A0A1G8LB56)
  (2S)-2-hydroxy-3-oxobutyl phosphate + 5-amino-6-(D-ribitylamino)uracil = 6,7-dimethyl-8-(1-D-ribityl)lumazine + phosphate + 2 H2O + H(+) [RHEA:26152]
